# Phytohormone action > signalling peptides > NCRP (non-cysteine-rich-peptide) category > TDL-peptide activity > TDL-precursor polypeptide

Organism: Lotus japonicus
Source: MapMan bin assignment (MapMan store resource 543)

Genes assigned to this bin (5):
- lotjagi1g1v0050200
- lotjagi4g1v0331200_lc
- lotjagi4g1v0006800
- lotjagi1g1v0335800
- lotjagi6g1v0258600

Identifier: 11.10.1.7.1
Parent bin: Phytohormone action > signalling peptides > NCRP (non-cysteine-rich-peptide) category > TDL-peptide activity
